Solute transport > carrier-mediated transport > MFS superfamily > nitrate transporter (NRT2)
Cucumis sativus, MapMan bin assignment (MapMan store resource 536)

Identifier: 24.2.2.10
Parent bin: Solute transport > carrier-mediated transport > MFS superfamily

Genes assigned to this bin (3):
- csav3_1g013360
- csav3_1g013370
- csav3_5g031350
